Histidine metabolism in Streptococcus intermedius ATCC 27335
Subsystem of AGORA2 Streptococcus intermedius ATCC 27335, a genome-scale metabolic model of Streptococcus intermedius ATCC 27335, version 2.01. It holds 5 reactions and 7 genes.

1. formimidoylglutamase (FGLU), EC 3.5.3.8
   N-Formimidoyl-L-glutamate + H2O + H+ -> Formamide + L-glutamate  (cytosol)
   Genes: HMPREF1654_RS02795
   MetaNetX MNXR33152

2. Histidine Decarboxylase (HISDC), EC 4.1.1.22, 4.1.1.28
   H+ + L-histidine -> CO2 + Histamine  (cytosol)
   Genes: HMPREF1654_RS01845 or ppc [WP_004233931.1]
   Rhea 20843; KEGG R01167; MetaNetX MNXR100581

3. histidinol-phosphatase (HISTP), EC 3.1.3.15
   H2O + L-Histidinol phosphate -> L-Histidinol + phosphate  (cytosol)
   Genes: 1316583.3.1304_11.peg
   MetaNetX MNXR2969

4. Imidazole Acetaldeyde Dehydrogenase (IMACTD), EC 1.2.1.3
   H2O + imidazole-4-acetaldehyde + NAD+ -> 2 H+ + imidazol-4-ylacetate + NADH  (cytosol)
   Genes: DQN42_RS03650 [WP_004233755.1]
   Rhea 31062; KEGG R04065; MetaNetX MNXR95745

5. N-Formyl-L-aspartate amidohydrolase (NFASPAH)
   H2O + N-Formyl-L-aspartate <-> L-aspartate + Formate  (cytosol)
   Genes: HMPREF1654_RS09155 or WP_003076176.1